AGORA2 Frisingicoccus caecimuris DSM 28559: Glycerophospholipid metabolism
Organism: Frisingicoccus caecimuris DSM 28559
138 reactions and 14 genes.

reaction | equation | compartment | EC | gene rule | PMID
anteisoheptadecanoyl-UDP-glucosyltransferase (monoglucosyl) | 1,2-Dianteisoheptadecanoyl-sn-glycerol + UDPglucose <-> H+ + Monoglucosyl-1,2 dianteisoheptadecanoylglycerol + UDP | cytosol | - | Frisingicoccus_caecimuris_DSM_28559__.RAST.CDS.2075 | -
anteisoheptadecanoyl-UDP-glucosyltransferase (diglucosyl) | Monoglucosyl-1,2 dianteisoheptadecanoylglycerol + UDPglucose <-> Diglucosyl-1,2 dianteisoheptadecanoylglycerol + H+ + UDP | cytosol | - | Frisingicoccus_caecimuris_DSM_28559__.RAST.CDS.2075 | -
14-methyl-hexa-decanoyl-ACP[acyl-carrier-protein] transferase | 14-methyl-hexa-decanoyl-ACP + CoA <-> acyl carrier protein + fa12coa,Anteiso-C17:0 CoA Anteisoheptadecanoyl-CoA | cytosol | 2.3.1.180 | Frisingicoccus_caecimuris_DSM_28559__.RAST.CDS.2236 | -
2-methylbutanoyl-CoA[acyl-carrier-protein] transferase | 2-methylbutanoyl-CoA(4-) + acyl carrier protein <-> 2-methylbutanoyl-ACP,2-methylbutyryl-ACP + CoA | cytosol | 2.3.1.180 | Frisingicoccus_caecimuris_DSM_28559__.RAST.CDS.2236 | -
12-methyl-tetra-decanoyl-ACP[acyl-carrier-protein] transferase | 12-methyl-tetra-decanoyl-ACP + CoA <-> acyl carrier protein + fa4coa,Anteiso-C15:0 CoA Anteisopentadecanoyl-CoA | cytosol | 2.3.1.180 | Frisingicoccus_caecimuris_DSM_28559__.RAST.CDS.2236 | -
2-methylpropionyl-CoA[acyl-carrier-protein] transferase | acyl carrier protein + isobutyryl-CoA(4-) <-> 2-methylpropionyl-ACP,isobutyryl-ACP + CoA | cytosol | 2.3.1.180 | Frisingicoccus_caecimuris_DSM_28559__.RAST.CDS.2236 | -
14-methyl-pentadecanoyl-ACP[acyl-carrier-protein] transferase | 14-methyl-pentadecanoyl-ACP + CoA <-> acyl carrier protein + fa6coa,Iso-C16:0 CoA Isohexadecanoyl-CoA | cytosol | 2.3.1.180 | Frisingicoccus_caecimuris_DSM_28559__.RAST.CDS.2236 | -
15-methyl-hexa-decanoyl-ACP[acyl-carrier-protein] transferase | 15-methyl-hexa-decanoyl-ACP + CoA <-> acyl carrier protein + fa11coa, Iso-C17:0 CoA Isoheptadecanoyl-CoA | cytosol | 2.3.1.180 | Frisingicoccus_caecimuris_DSM_28559__.RAST.CDS.2236 | -
13-methyl-tetra-decanoyl-ACP[acyl-carrier-protein] transferase | 13-methyl-tetra-decanoyl-ACP + CoA <-> acyl carrier protein + fa3coa,Iso-C15:0 CoA Isopentadecanoyl-CoA | cytosol | 2.3.1.180 | Frisingicoccus_caecimuris_DSM_28559__.RAST.CDS.2236 | -
12-methyl-tridecanoyl-ACP[acyl-carrier-protein] transferase | 12-methyl-tridecanoyl-ACP + CoA <-> acyl carrier protein + fa1coa,Iso-C14:0 CoA Isotetradecanoyl-CoA | cytosol | 2.3.1.180 | Frisingicoccus_caecimuris_DSM_28559__.RAST.CDS.2236 | -
3-methylbutanoyl-CoA[acyl-carrier-protein] transferase | acyl carrier protein + Isovaleryl-CoA <-> 3-methylbutanoyl-ACP,isovaleryl-ACP + CoA | cytosol | 2.3.1.180 | Frisingicoccus_caecimuris_DSM_28559__.RAST.CDS.2236 | -
hexadecanoyl-ACP[acyl-carrier-protein] transferase | CoA + Palmitoyl-ACP (n-C16:0ACP) <-> acyl carrier protein + Palmitoyl-CoA (n-C16:0CoA) | cytosol | 2.3.1.180 | Frisingicoccus_caecimuris_DSM_28559__.RAST.CDS.2236 | -
stearyl-ACP[acyl-carrier-protein] transferase | CoA + Octadecanoyl-ACP (n-C18:0ACP) <-> acyl carrier protein + Stearoyl-CoA (n-C18:0CoA) | cytosol | 2.3.1.180 | Frisingicoccus_caecimuris_DSM_28559__.RAST.CDS.2236 | -
tetradecanoyl-ACP[acyl-carrier-protein] transferase | CoA + Myristoyl-ACP (n-C14:0ACP) <-> acyl carrier protein + Tetradecanoyl-CoA (n-C14:0CoA) | cytosol | 2.3.1.180 | Frisingicoccus_caecimuris_DSM_28559__.RAST.CDS.2236 | -
myristoyl-1-acylglycerol-3-phosphate O-acyltransferase | 1-tetradecanoyl-sn-glycerol 3-phosphate + Tetradecanoyl-CoA (n-C14:0CoA) -> CoA + 1,2-ditetradecanoyl-sn-glycerol 3-phosphate | cytosol | 2.3.1.51 | Frisingicoccus_caecimuris_DSM_28559__.RAST.CDS.538 or Frisingicoccus_caecimuris_DSM_28559__.RAST.CDS.1602 | -
CDP-diacylglycerol synthetase (n-C14:0) | CTP + H+ + 1,2-ditetradecanoyl-sn-glycerol 3-phosphate -> CDP-1,2-ditetradecanoylglycerol + Diphosphate | cytosol | 2.7.7.41 | Frisingicoccus_caecimuris_DSM_28559__.RAST.CDS.1969 | -
Phosphatidylglycerol synthase (n-C14:0) | CDP-1,2-ditetradecanoylglycerol + Glycerol 3-phosphate -> CMP + H+ + Phosphatidylglycerophosphate (ditetradecanoyl, n-C14:0) | cytosol | 2.7.8.5 | Frisingicoccus_caecimuris_DSM_28559__.RAST.CDS.2443 | -
stearoyl-1-acylglycerol-3-phosphate O-acyltransferase | 1-octadecanoyl-sn-glycerol 3-phosphate + Stearoyl-CoA (n-C18:0CoA) -> CoA + 1,2-dioctadecanoyl-sn-glycerol 3-phosphate | cytosol | 2.3.1.51 | Frisingicoccus_caecimuris_DSM_28559__.RAST.CDS.538 or Frisingicoccus_caecimuris_DSM_28559__.RAST.CDS.1602 | -
CDP-diacylglycerol synthetase (n-C18:0) | CTP + H+ + 1,2-dioctadecanoyl-sn-glycerol 3-phosphate -> CDP-1,2-dioctadecanoylglycerol + Diphosphate | cytosol | 2.7.7.41 | Frisingicoccus_caecimuris_DSM_28559__.RAST.CDS.1969 | -
Phosphatidylglycerol synthase (n-C18:0) | CDP-1,2-dioctadecanoylglycerol + Glycerol 3-phosphate -> CMP + H+ + Phosphatidylglycerophosphate (dioctadecanoyl, n-C18:0) | cytosol | 2.7.8.5 | Frisingicoccus_caecimuris_DSM_28559__.RAST.CDS.2443 | -
phosphatidylglycerol phosphate phosphatase (n-C18:0) | H2O + Phosphatidylglycerophosphate (dioctadecanoyl, n-C18:0) -> Phosphatidylglycerol (dioctadecanoyl, n-C18:0) + phosphate | cytosol | 3.1.3.27 | - | -
stearoyl-cardiolipin synthase | 2 Phosphatidylglycerol (dioctadecanoyl, n-C18:0) <-> cardiolipin (tetraoctadecanoyl, n-C18:0) + Glycerol | cytosol | 2.7.8.- | Frisingicoccus_caecimuris_DSM_28559__.RAST.CDS.2026 | -
myristoyl-cardiolipin synthase | 2 Phosphatidylglycerol (ditetradecanoyl, n-C14:0) <-> cardiolipin (tetratetradecanoyl, n-C14:0) + Glycerol | cytosol | 2.7.8.- | Frisingicoccus_caecimuris_DSM_28559__.RAST.CDS.2026 | -
palmitoyl-cardiolipin synthase | 2 Phosphatidylglycerol (dihexadecanoyl, n-C16:0) <-> cardiolipin (tetrahexadecanoyl, n-C16:0) + Glycerol | cytosol | 2.7.8.- | Frisingicoccus_caecimuris_DSM_28559__.RAST.CDS.2026 | -
anteisopentadecanoyl-cardiolipin synthase | 2 Phosphatidylglycerol (12-methyl-tetradecanoyl, anteiso-C15) <-> cardiolipin (12-methyl-tetradecanoyl, anteiso-C15) + Glycerol | cytosol | 2.7.8.- | Frisingicoccus_caecimuris_DSM_28559__.RAST.CDS.2026 | -
anteisoheptadecanoyl-cardiolipin synthase | 2 Phosphatidylglycerol (14-methyl-hexadecanoyl, anteiso-C17) <-> cardiolipin (14-methyl-hexadecanoyl, anteiso-C17) + Glycerol | cytosol | 2.7.8.- | Frisingicoccus_caecimuris_DSM_28559__.RAST.CDS.2026 | -
isotetradecanoyl-cardiolipin synthase | 2 Phosphatidylglycerol (12-methyltridecanoyl, iso-C14) <-> cardiolipin (12-methyl-tridecanoyl, iso-C14) + Glycerol | cytosol | 2.7.8.- | Frisingicoccus_caecimuris_DSM_28559__.RAST.CDS.2026 | -
isopentadecanoyl-cardiolipin synthase | 2 Phosphatidylglycerol (13-methyltetradecanoyl, iso-C15) <-> cardiolipin (13-methyl-tetradecanoyl, iso-C15) + Glycerol | cytosol | 2.7.8.- | Frisingicoccus_caecimuris_DSM_28559__.RAST.CDS.2026 | -
isohexadecanoyl-cardiolipin synthase | 2 Phosphatidylglycerol (14-methylpentadecanoyl, iso-C16) <-> cardiolipin (14-methyl-pentadecanoyl, iso-C16) + Glycerol | cytosol | 2.7.8.- | Frisingicoccus_caecimuris_DSM_28559__.RAST.CDS.2026 | -
isoheptadecanoyl-cardiolipin synthase | 2 Phosphatidylglycerol (15-methyl-hexadecanoyl, iso-C17) <-> cardiolipin (15-methyl-hexadecanoyl, iso-C17) + Glycerol | cytosol | 2.7.8.- | Frisingicoccus_caecimuris_DSM_28559__.RAST.CDS.2026 | -
Glycerol Kinase | ATP + Glycerol -> ADP + Glycerol 3-phosphate + H+ | cytosol | 2.7.1.30 | Frisingicoccus_caecimuris_DSM_28559__.RAST.CDS.1216 | -
glycerol-3-phosphate acyltransferase (C12:0) | Dodecanoyl-ACP (n-C12:0ACP) + Glycerol 3-phosphate -> 1-acyl-sn-glycerol 3-phosphate(2-) + acyl carrier protein | cytosol | 2.3.1.15 | Frisingicoccus_caecimuris_DSM_28559__.RAST.CDS.22 and Frisingicoccus_caecimuris_DSM_28559__.RAST.CDS.1 | -
1-tetradecanoyl-sn-glycerol 3-phosphate O-acyltransferase (n-C12:0) | 1-acyl-sn-glycerol 3-phosphate(2-) + Dodecanoyl-ACP (n-C12:0ACP) -> acyl carrier protein + 1,2-didodecanoyl-sn-glycerol 3-phosphate | cytosol | 2.3.1.51 | Frisingicoccus_caecimuris_DSM_28559__.RAST.CDS.538 or Frisingicoccus_caecimuris_DSM_28559__.RAST.CDS.1602 | -
CDP-diacylglycerol synthetase (n-C12:0) | CTP + H+ + 1,2-didodecanoyl-sn-glycerol 3-phosphate -> CDP-1,2-didodecanoylglycerol + Diphosphate | cytosol | 2.7.7.41 | Frisingicoccus_caecimuris_DSM_28559__.RAST.CDS.1969 | -
Phosphatidylglycerol synthase (n-C12:0) | CDP-1,2-didodecanoylglycerol + Glycerol 3-phosphate -> CMP + H+ + Phosphatidylglycerophosphate (didodecanoyl, n-C12:0) | cytosol | 2.7.8.5 | Frisingicoccus_caecimuris_DSM_28559__.RAST.CDS.2443 | -
Lysophospholipase L1 (2-acylglycerophosphotidate, n-C12:0) | 1-acyl-sn-glycerol 3-phosphate(2-) + H2O -> laurate + Glycerol 3-phosphate + H+ | cytosol | 3.1.1.5 | Frisingicoccus_caecimuris_DSM_28559__.RAST.CDS.1214 | -
glycerol-3-phosphate acyltransferase (C14:0) | Glycerol 3-phosphate + Myristoyl-ACP (n-C14:0ACP) -> 1-tetradecanoyl-sn-glycerol 3-phosphate + acyl carrier protein | cytosol | 2.3.1.15 | Frisingicoccus_caecimuris_DSM_28559__.RAST.CDS.1 and Frisingicoccus_caecimuris_DSM_28559__.RAST.CDS.22 | -
1-tetradecanoyl-sn-glycerol 3-phosphate O-acyltransferase (n-C14:0) | 1-tetradecanoyl-sn-glycerol 3-phosphate + Myristoyl-ACP (n-C14:0ACP) -> acyl carrier protein + 1,2-ditetradecanoyl-sn-glycerol 3-phosphate | cytosol | 2.3.1.51 | Frisingicoccus_caecimuris_DSM_28559__.RAST.CDS.538 or Frisingicoccus_caecimuris_DSM_28559__.RAST.CDS.1602 | -
Lysophospholipase L1 (2-acylglycerophosphotidate, n-C14:0) | 1-tetradecanoyl-sn-glycerol 3-phosphate + H2O -> Glycerol 3-phosphate + H+ + tetradecanoate (n-C14:0) | cytosol | 3.1.1.5 | Frisingicoccus_caecimuris_DSM_28559__.RAST.CDS.1214 | -
glycerol-3-phosphate acyltransferase (C14:1) | Glycerol 3-phosphate + cis-tetradec-7-enoyl-[acyl-carrier protein] (n-C14:1) -> 1-tetradec-7-enoyl-sn-glycerol 3-phosphate + acyl carrier protein | cytosol | 2.3.1.15 | Frisingicoccus_caecimuris_DSM_28559__.RAST.CDS.22 and Frisingicoccus_caecimuris_DSM_28559__.RAST.CDS.1 | -
1-tetradec-7-enoyl-sn-glycerol 3-phosphate O-acyltransferase (n-C14:1) | 1-tetradec-7-enoyl-sn-glycerol 3-phosphate + cis-tetradec-7-enoyl-[acyl-carrier protein] (n-C14:1) -> acyl carrier protein + 1,2-ditetradec-7-enoyl-sn-glycerol 3-phosphate | cytosol | 2.3.1.51 | Frisingicoccus_caecimuris_DSM_28559__.RAST.CDS.1602 or Frisingicoccus_caecimuris_DSM_28559__.RAST.CDS.538 | -
CDP-diacylglycerol synthetase (n-C14:1) | CTP + H+ + 1,2-ditetradec-7-enoyl-sn-glycerol 3-phosphate -> CDP-1,2-ditetradec-7-enoylglycerol + Diphosphate | cytosol | 2.7.7.41 | Frisingicoccus_caecimuris_DSM_28559__.RAST.CDS.1969 | -
Phosphatidylglycerol synthase (n-C14:1) | CDP-1,2-ditetradec-7-enoylglycerol + Glycerol 3-phosphate -> CMP + H+ + Phosphatidylglycerophosphate (ditetradec-7-enoyl, n-C14:1) | cytosol | 2.7.8.5 | Frisingicoccus_caecimuris_DSM_28559__.RAST.CDS.2443 | -
Lysophospholipase L1 (2-acylglycerophosphotidate, n-C14:1) | 1-tetradec-7-enoyl-sn-glycerol 3-phosphate + H2O -> Glycerol 3-phosphate + H+ + tetradecenoate (n-C14:1) | cytosol | 3.1.1.5 | Frisingicoccus_caecimuris_DSM_28559__.RAST.CDS.1214 | -
glycerol-3-phosphate acyltransferase (C16:0) | Glycerol 3-phosphate + Palmitoyl-ACP (n-C16:0ACP) -> 1-hexadecanoyl-sn-glycerol 3-phosphate + acyl carrier protein | cytosol | 2.3.1.15 | Frisingicoccus_caecimuris_DSM_28559__.RAST.CDS.1 and Frisingicoccus_caecimuris_DSM_28559__.RAST.CDS.22 | -
palmitoyl-1-acylglycerol-3-phosphate O-acyltransferase | 1-hexadecanoyl-sn-glycerol 3-phosphate + Palmitoyl-CoA (n-C16:0CoA) -> CoA + 1,2-dihexadecanoyl-sn-glycerol 3-phosphate | cytosol | 2.3.1.51 | Frisingicoccus_caecimuris_DSM_28559__.RAST.CDS.1602 or Frisingicoccus_caecimuris_DSM_28559__.RAST.CDS.538 | -
CDP-diacylglycerol synthetase (n-C16:0) | CTP + H+ + 1,2-dihexadecanoyl-sn-glycerol 3-phosphate -> CDP-1,2-dihexadecanoylglycerol + Diphosphate | cytosol | 2.7.7.41 | Frisingicoccus_caecimuris_DSM_28559__.RAST.CDS.1969 | -
Phosphatidylglycerol synthase (n-C16:0) | CDP-1,2-dihexadecanoylglycerol + Glycerol 3-phosphate -> CMP + H+ + Phosphatidylglycerophosphate (dihexadecanoyl, n-C16:0) | cytosol | 2.7.8.5 | Frisingicoccus_caecimuris_DSM_28559__.RAST.CDS.2443 | -
1-hexadecanoyl-sn-glycerol 3-phosphate O-acyltransferase (n-C16:0) | 1-hexadecanoyl-sn-glycerol 3-phosphate + Palmitoyl-ACP (n-C16:0ACP) -> acyl carrier protein + 1,2-dihexadecanoyl-sn-glycerol 3-phosphate | cytosol | 2.3.1.51 | Frisingicoccus_caecimuris_DSM_28559__.RAST.CDS.538 or Frisingicoccus_caecimuris_DSM_28559__.RAST.CDS.1602 | -
Lysophospholipase L1 (2-acylglycerophosphotidate, n-C16:0) | 1-hexadecanoyl-sn-glycerol 3-phosphate + H2O -> Glycerol 3-phosphate + H+ + Hexadecanoate (n-C16:0) | cytosol | 3.1.1.5 | Frisingicoccus_caecimuris_DSM_28559__.RAST.CDS.1214 | -
glycerol-3-phosphate acyltransferase (C16:1) | Glycerol 3-phosphate + cis-hexadec-9-enoyl-[acyl-carrier protein] (n-C16:1) -> 1-hexadec-9-enoyl-sn-glycerol 3-phosphate + acyl carrier protein | cytosol | 2.3.1.15 | Frisingicoccus_caecimuris_DSM_28559__.RAST.CDS.1 and Frisingicoccus_caecimuris_DSM_28559__.RAST.CDS.22 | -
1-hexadec-7-enoyl-sn-glycerol 3-phosphate O-acyltransferase (n-C16:1) | 1-hexadec-9-enoyl-sn-glycerol 3-phosphate + cis-hexadec-9-enoyl-[acyl-carrier protein] (n-C16:1) -> acyl carrier protein + 1,2-dihexadec-9-enoyl-sn-glycerol 3-phosphate | cytosol | 2.3.1.51 | Frisingicoccus_caecimuris_DSM_28559__.RAST.CDS.1602 or Frisingicoccus_caecimuris_DSM_28559__.RAST.CDS.538 | -
CDP-diacylglycerol synthetase (n-C16:1) | CTP + H+ + 1,2-dihexadec-9-enoyl-sn-glycerol 3-phosphate -> CDP-1,2-dihexadec-9-enoylglycerol + Diphosphate | cytosol | 2.7.7.41 | Frisingicoccus_caecimuris_DSM_28559__.RAST.CDS.1969 | -
Phosphatidylglycerol synthase (n-C16:1) | CDP-1,2-dihexadec-9-enoylglycerol + Glycerol 3-phosphate -> CMP + H+ + Phosphatidylglycerophosphate (dihexadec-9-enoyl, n-C16:1) | cytosol | 2.7.8.5 | Frisingicoccus_caecimuris_DSM_28559__.RAST.CDS.2443 | -
Lysophospholipase L1 (2-acylglycerophosphotidate, n-C16:1) | 1-hexadec-9-enoyl-sn-glycerol 3-phosphate + H2O -> Glycerol 3-phosphate + H+ + Hexadecenoate (n-C16:1) | cytosol | 3.1.1.5 | Frisingicoccus_caecimuris_DSM_28559__.RAST.CDS.1214 | -
glycerol-3-phosphate acyltransferase (C18:0) | Glycerol 3-phosphate + Octadecanoyl-ACP (n-C18:0ACP) -> 1-octadecanoyl-sn-glycerol 3-phosphate + acyl carrier protein | cytosol | 2.3.1.15 | Frisingicoccus_caecimuris_DSM_28559__.RAST.CDS.1 and Frisingicoccus_caecimuris_DSM_28559__.RAST.CDS.22 | -
1-octadecanoyl-sn-glycerol 3-phosphate O-acyltransferase (n-C18:0) | 1-octadecanoyl-sn-glycerol 3-phosphate + Octadecanoyl-ACP (n-C18:0ACP) -> acyl carrier protein + 1,2-dioctadecanoyl-sn-glycerol 3-phosphate | cytosol | 2.3.1.51 | Frisingicoccus_caecimuris_DSM_28559__.RAST.CDS.1602 or Frisingicoccus_caecimuris_DSM_28559__.RAST.CDS.538 | -
Lysophospholipase L1 (2-acylglycerophosphotidate, n-C18:0) | 1-octadecanoyl-sn-glycerol 3-phosphate + H2O -> Glycerol 3-phosphate + H+ + octadecanoate (n-C18:0) | cytosol | 3.1.1.5 | Frisingicoccus_caecimuris_DSM_28559__.RAST.CDS.1214 | -
glycerol-3-phosphate acyltransferase (C18:1) | Glycerol 3-phosphate + cis-octadec-11-enoyl-[acyl-carrier protein] (n-C18:1) -> 1-octadec-11-enoyl-sn-glycerol 3-phosphate + acyl carrier protein | cytosol | 2.3.1.15 | Frisingicoccus_caecimuris_DSM_28559__.RAST.CDS.1 and Frisingicoccus_caecimuris_DSM_28559__.RAST.CDS.22 | -
1-octadec-7-enoyl-sn-glycerol 3-phosphate O-acyltransferase (n-C18:1) | 1-octadec-11-enoyl-sn-glycerol 3-phosphate + cis-octadec-11-enoyl-[acyl-carrier protein] (n-C18:1) -> acyl carrier protein + 1,2-dioctadec-11-enoyl-sn-glycerol 3-phosphate | cytosol | 2.3.1.51 | Frisingicoccus_caecimuris_DSM_28559__.RAST.CDS.538 or Frisingicoccus_caecimuris_DSM_28559__.RAST.CDS.1602 | -
CDP-diacylglycerol synthetase (n-C18:1) | CTP + H+ + 1,2-dioctadec-11-enoyl-sn-glycerol 3-phosphate -> CDP-1,2-dioctadec-11-enoylglycerol + Diphosphate | cytosol | 2.7.7.41 | Frisingicoccus_caecimuris_DSM_28559__.RAST.CDS.1969 | -
Phosphatidylglycerol synthase (n-C18:1) | CDP-1,2-dioctadec-11-enoylglycerol + Glycerol 3-phosphate -> CMP + H+ + Phosphatidylglycerophosphate (dioctadec-11-enoyl, n-C18:1) | cytosol | 2.7.8.5 | Frisingicoccus_caecimuris_DSM_28559__.RAST.CDS.2443 | -
Lysophospholipase L1 (2-acylglycerophosphotidate, n-C18:1) | 1-octadec-11-enoyl-sn-glycerol 3-phosphate + H2O -> Glycerol 3-phosphate + H+ + octadecenoate (n-C18:1) | cytosol | 3.1.1.5 | Frisingicoccus_caecimuris_DSM_28559__.RAST.CDS.1214 | -
anteisopentadecanoyl-glycerol-3-phosphate O-acyltransferase | fa4coa,Anteiso-C15:0 CoA Anteisopentadecanoyl-CoA + Glycerol 3-phosphate + H+ -> 1-anteisopentadecanoyl-sn-glycerol 3-phosphate (12-methyl-tetradecanoyl, anteiso-C15) + CoA | cytosol | 2.3.1.15 | Frisingicoccus_caecimuris_DSM_28559__.RAST.CDS.22 and Frisingicoccus_caecimuris_DSM_28559__.RAST.CDS.1 | -
anteisopentadecanoyl-1-acylglycerol-3-phosphate O-acyltransferase | 1-anteisopentadecanoyl-sn-glycerol 3-phosphate (12-methyl-tetradecanoyl, anteiso-C15) + fa4coa,Anteiso-C15:0 CoA Anteisopentadecanoyl-CoA -> CoA + H+ + 1,2-dianteisopentadecanoyl-sn-glycerol 3-phosphate (12-methyl-tetradecanoyl, anteiso-C15) | cytosol | 2.3.1.51 | Frisingicoccus_caecimuris_DSM_28559__.RAST.CDS.1602 or Frisingicoccus_caecimuris_DSM_28559__.RAST.CDS.538 | -
anteisopentadecanoyl-phosphatidate cytidylyltransferase | CTP + H+ + 1,2-dianteisopentadecanoyl-sn-glycerol 3-phosphate (12-methyl-tetradecanoyl, anteiso-C15) -> CDP-1,2-dianteisopentadecanoylglycerol (12-methyl-tetradecanoyl, anteiso-C15) + Diphosphate | cytosol | 2.7.7.41 | Frisingicoccus_caecimuris_DSM_28559__.RAST.CDS.1969 | -
anteisopentadecanoyl-CDPdiacylglycerolsn-glycerol-3-phosphate 3-phosphatidyltransferase | CDP-1,2-dianteisopentadecanoylglycerol (12-methyl-tetradecanoyl, anteiso-C15) + Glycerol 3-phosphate -> CMP + H+ + Phosphatidylglycerophosphate (12-methyl-tetradecanoyl, anteiso-C15) | cytosol | 2.7.8.5 | Frisingicoccus_caecimuris_DSM_28559__.RAST.CDS.2443 | -
anteisoheptadecanoyl-glycerol-3-phosphate O-acyltransferase | fa12coa,Anteiso-C17:0 CoA Anteisoheptadecanoyl-CoA + Glycerol 3-phosphate -> 1-anteisoheptadecanoyl-sn-glycerol 3-phosphate (14-methyl-hexadecanoyl, anteiso-C17) + CoA | cytosol | 2.3.1.15 | Frisingicoccus_caecimuris_DSM_28559__.RAST.CDS.1 and Frisingicoccus_caecimuris_DSM_28559__.RAST.CDS.22 | -
anteisoheptadecanoyl-1-acylglycerol-3-phosphate O-acyltransferase | 1-anteisoheptadecanoyl-sn-glycerol 3-phosphate (14-methyl-hexadecanoyl, anteiso-C17) + fa12coa,Anteiso-C17:0 CoA Anteisoheptadecanoyl-CoA -> CoA + 1,2-dianteisoheptadecanoyl-sn-glycerol 3-phosphate (14-methyl-hexadecanoyl, anteiso-C17) | cytosol | 2.3.1.51 | Frisingicoccus_caecimuris_DSM_28559__.RAST.CDS.1602 or Frisingicoccus_caecimuris_DSM_28559__.RAST.CDS.538 | -
anteisoheptadecanoyl-phosphatidate cytidylyltransferase | CTP + H+ + 1,2-dianteisoheptadecanoyl-sn-glycerol 3-phosphate (14-methyl-hexadecanoyl, anteiso-C17) -> CDP-1,2-dianteisoheptadecanoylglycerol (14-methyl-hexadecanoyl, anteiso-C17) + Diphosphate | cytosol | 2.7.7.41 | Frisingicoccus_caecimuris_DSM_28559__.RAST.CDS.1969 | -
anteisoheptadecanoyl-CDPdiacylglycerolsn-glycerol-3-phosphate 3-phosphatidyltransferase | CDP-1,2-dianteisoheptadecanoylglycerol (14-methyl-hexadecanoyl, anteiso-C17) + Glycerol 3-phosphate -> CMP + H+ + Phosphatidylglycerophosphate (14-methyl-hexadecanoyl, anteiso-C17) | cytosol | 2.7.8.5 | Frisingicoccus_caecimuris_DSM_28559__.RAST.CDS.2443 | -
anteisoheptadecanoyl-Phosphatidylglycerophosphate phosphohydrolase | H2O + Phosphatidylglycerophosphate (14-methyl-hexadecanoyl, anteiso-C17) -> Phosphatidylglycerol (14-methyl-hexadecanoyl, anteiso-C17) + phosphate | cytosol | 3.1.3.27 | - | -
anteisoheptadecanoyl-CDPdiacylglycerol-serine O-phosphatidyltransferase | CDP-1,2-dianteisoheptadecanoylglycerol (14-methyl-hexadecanoyl, anteiso-C17) + L-serine -> CMP + H+ + Phosphatidylserine (14-methyl-hexadecanoyl, anteiso-C17) | cytosol | 2.7.8.8 | - | -
anteisoheptadecanoyl-phosphatidylserine decarboxylase | H+ + Phosphatidylserine (14-methyl-hexadecanoyl, anteiso-C17) -> CO2 + Phosphatidylethanolamine (14-methyl-hexadecanoyl, anteiso-C17) | cytosol | 4.1.1.65 | - | -
isotetradecanoyl-glycerol-3-phosphate O-acyltransferase | Glycerol 3-phosphate + H+ + fa1coa,Iso-C14:0 CoA Isotetradecanoyl-CoA -> 1-isotetradecanoyl-sn-glycerol 3-phosphate (12-methyl-tridecanoyl, iso-C14) + CoA | cytosol | 2.3.1.15 | Frisingicoccus_caecimuris_DSM_28559__.RAST.CDS.1 and Frisingicoccus_caecimuris_DSM_28559__.RAST.CDS.22 | -
isotetradecanoyl-1-acylglycerol-3-phosphate O-acyltransferase | 1-isotetradecanoyl-sn-glycerol 3-phosphate (12-methyl-tridecanoyl, iso-C14) + fa1coa,Iso-C14:0 CoA Isotetradecanoyl-CoA -> CoA + H+ + 1,2-diisotetradecanoyl-sn-glycerol 3-phosphate (12-methyl-tridecanoyl, iso-C14) | cytosol | 2.3.1.51 | Frisingicoccus_caecimuris_DSM_28559__.RAST.CDS.1602 or Frisingicoccus_caecimuris_DSM_28559__.RAST.CDS.538 | -
isotetradecanoyl-phosphatidate cytidylyltransferase | CTP + H+ + 1,2-diisotetradecanoyl-sn-glycerol 3-phosphate (12-methyl-tridecanoyl, iso-C14) -> CDP-1,2-diisotetradecanoylglycerol (12-methyl-tridecanoyl, iso-C14) + Diphosphate | cytosol | 2.7.7.41 | Frisingicoccus_caecimuris_DSM_28559__.RAST.CDS.1969 | -
isotetradecanoyl-CDPdiacylglycerolsn-glycerol-3-phosphate 3-phosphatidyltransferase | CDP-1,2-diisotetradecanoylglycerol (12-methyl-tridecanoyl, iso-C14) + Glycerol 3-phosphate -> CMP + H+ + Phosphatidylglycerophosphate (12-methyltridecanoyl, iso-C14) | cytosol | 2.7.8.5 | Frisingicoccus_caecimuris_DSM_28559__.RAST.CDS.2443 | -
isopentadecanoyl-glycerol-3-phosphate O-acyltransferase | Glycerol 3-phosphate + H+ + fa3coa,Iso-C15:0 CoA Isopentadecanoyl-CoA -> 1-isopentadecanoyl-sn-glycerol 3-phosphate (13-methyl-tetradecanoyl, iso-C15) + CoA | cytosol | 2.3.1.15 | Frisingicoccus_caecimuris_DSM_28559__.RAST.CDS.22 and Frisingicoccus_caecimuris_DSM_28559__.RAST.CDS.1 | -
isopentadecanoyl-1-acylglycerol-3-phosphate O-acyltransferase | 1-isopentadecanoyl-sn-glycerol 3-phosphate (13-methyl-tetradecanoyl, iso-C15) + fa3coa,Iso-C15:0 CoA Isopentadecanoyl-CoA -> CoA + H+ + 1,2-diisopentadecanoyl-sn-glycerol 3-phosphate (13-methyl-tetradecanoyl, iso-C15) | cytosol | 2.3.1.51 | Frisingicoccus_caecimuris_DSM_28559__.RAST.CDS.1602 or Frisingicoccus_caecimuris_DSM_28559__.RAST.CDS.538 | -
isopentadecanoyl-phosphatidate cytidylyltransferase | CTP + H+ + 1,2-diisopentadecanoyl-sn-glycerol 3-phosphate (13-methyl-tetradecanoyl, iso-C15) -> CDP-1,2-diisopentadecanoylglycerol (13-methyl-tetradecanoyl, iso-C15) + Diphosphate | cytosol | 2.7.7.41 | Frisingicoccus_caecimuris_DSM_28559__.RAST.CDS.1969 | -
isopentadecanoyl-CDPdiacylglycerolsn-glycerol-3-phosphate 3-phosphatidyltransferase | CDP-1,2-diisopentadecanoylglycerol (13-methyl-tetradecanoyl, iso-C15) + Glycerol 3-phosphate -> CMP + H+ + Phosphatidylglycerophosphate (13-methyltetradecanoyl, iso-C15) | cytosol | 2.7.8.5 | Frisingicoccus_caecimuris_DSM_28559__.RAST.CDS.2443 | -
isohexadecanoyl-glycerol-3-phosphate O-acyltransferase | Glycerol 3-phosphate + H+ + fa6coa,Iso-C16:0 CoA Isohexadecanoyl-CoA -> 1-isohexadecanoyl-sn-glycerol 3-phosphate (14-methyl-pentadecanoyl, iso-C16) + CoA | cytosol | 2.3.1.15 | Frisingicoccus_caecimuris_DSM_28559__.RAST.CDS.1 and Frisingicoccus_caecimuris_DSM_28559__.RAST.CDS.22 | -
isohexadecanoyl-1-acylglycerol-3-phosphate O-acyltransferase | 1-isohexadecanoyl-sn-glycerol 3-phosphate (14-methyl-pentadecanoyl, iso-C16) + fa6coa,Iso-C16:0 CoA Isohexadecanoyl-CoA -> CoA + H+ + 1,2-diisohexadecanoyl-sn-glycerol 3-phosphate (14-methyl-pentadecanoyl, iso-C16) | cytosol | 2.3.1.51 | Frisingicoccus_caecimuris_DSM_28559__.RAST.CDS.1602 or Frisingicoccus_caecimuris_DSM_28559__.RAST.CDS.538 | -
isohexadecanoyl-phosphatidate cytidylyltransferase | CTP + H+ + 1,2-diisohexadecanoyl-sn-glycerol 3-phosphate (14-methyl-pentadecanoyl, iso-C16) -> CDP-1,2-diisohexadecanoylglycerol (14-methyl-pentadecanoyl, iso-C16) + Diphosphate | cytosol | 2.7.7.41 | Frisingicoccus_caecimuris_DSM_28559__.RAST.CDS.1969 | -
isohexadecanoyl-CDPdiacylglycerolsn-glycerol-3-phosphate 3-phosphatidyltransferase | CDP-1,2-diisohexadecanoylglycerol (14-methyl-pentadecanoyl, iso-C16) + Glycerol 3-phosphate -> CMP + H+ + Phosphatidylglycerophosphate (14-methylpentadecanoyl, iso-C16) | cytosol | 2.7.8.5 | Frisingicoccus_caecimuris_DSM_28559__.RAST.CDS.2443 | -
isoheptadecanoyl-glycerol-3-phosphate O-acyltransferase | Glycerol 3-phosphate + fa11coa, Iso-C17:0 CoA Isoheptadecanoyl-CoA -> 1-isoheptadecanoyl-sn-glycerol 3-phosphate (15-methyl-hexadecanoyl, iso-C17) + CoA | cytosol | 2.3.1.15 | Frisingicoccus_caecimuris_DSM_28559__.RAST.CDS.1 and Frisingicoccus_caecimuris_DSM_28559__.RAST.CDS.22 | -
isoheptadecanoyl-1-acylglycerol-3-phosphate O-acyltransferase | 1-isoheptadecanoyl-sn-glycerol 3-phosphate (15-methyl-hexadecanoyl, iso-C17) + fa11coa, Iso-C17:0 CoA Isoheptadecanoyl-CoA -> CoA + 1,2-diisoheptadecanoyl-sn-glycerol 3-phosphate (15-methyl-hexadecanoyl, iso-C17) | cytosol | 2.3.1.51 | Frisingicoccus_caecimuris_DSM_28559__.RAST.CDS.1602 or Frisingicoccus_caecimuris_DSM_28559__.RAST.CDS.538 | -
isoheptadecanoyl-phosphatidate cytidylyltransferase | CTP + H+ + 1,2-diisoheptadecanoyl-sn-glycerol 3-phosphate (15-methyl-hexadecanoyl, iso-C17) -> CDP-1,2-diisoheptadecanoylglycerol (15-methyl-hexadecanoyl, iso-C17) + Diphosphate | cytosol | 2.7.7.41 | Frisingicoccus_caecimuris_DSM_28559__.RAST.CDS.1969 | -
isoheptadecanoyl-CDPdiacylglycerolsn-glycerol-3-phosphate 3-phosphatidyltransferase | CDP-1,2-diisoheptadecanoylglycerol (15-methyl-hexadecanoyl, iso-C17) + Glycerol 3-phosphate -> CMP + H+ + Phosphatidylglycerophosphate (15-methyl-hexadecanoyl, iso-C17) | cytosol | 2.7.8.5 | Frisingicoccus_caecimuris_DSM_28559__.RAST.CDS.2443 | -
isoheptadecanoyl-Phosphatidylglycerophosphate phosphohydrolase | H2O + Phosphatidylglycerophosphate (15-methyl-hexadecanoyl, iso-C17) -> Phosphatidylglycerol (15-methyl-hexadecanoyl, iso-C17) + phosphate | cytosol | 3.1.3.27 | - | -
isoheptadecanoyl-CDPdiacylglycerol-serine O-phosphatidyltransferase | CDP-1,2-diisoheptadecanoylglycerol (15-methyl-hexadecanoyl, iso-C17) + L-serine -> CMP + H+ + Phosphatidylserine (15-methyl-hexadecanoyl, iso-C17) | cytosol | 2.7.8.8 | - | -
isoheptadecanoyl-phosphatidylserine decarboxylase | H+ + Phosphatidylserine (15-methyl-hexadecanoyl, iso-C17) -> CO2 + Phosphatidylethanolamine (15-methyl-hexadecanoyl, iso-C17) | cytosol | 4.1.1.65 | - | -
glycerol-3-phosphate cytidylyltransferase | CTP + Glycerol 3-phosphate + H+ -> CDPglycerol + Diphosphate | cytosol | 2.7.7.39 | - | -
Glycerol-3-Phosphate Dehydrogenase (NAD) | Glycerol 3-phosphate + NAD+ <-> Dihydroxyacetone phosphate + H+ + NADH | cytosol | 1.1.1.94 | Frisingicoccus_caecimuris_DSM_28559__.RAST.CDS.1931 | -
glycerol-3-phosphate dehydrogenase (NADP) | Glycerol 3-phosphate + NADP+ -> Dihydroxyacetone phosphate + H+ + NADPH | cytosol | 1.1.1.94 | Frisingicoccus_caecimuris_DSM_28559__.RAST.CDS.1931 | -
Phosphatidylserine syntase (n-C18:0) | CDP-1,2-dioctadecanoylglycerol + L-serine -> CMP + H+ + phosphatidylserine (dioctadecanoyl, n-C18:0) | cytosol | 2.7.8.8 | - | -
Phosphatidylserine decarboxylase (n-C18:0) | H+ + phosphatidylserine (dioctadecanoyl, n-C18:0) -> CO2 + phosphatidylethanolamine (dioctadecanoyl, n-C18:0) | cytosol | 4.1.1.65 | - | -
anteisopentadecanoyl-UDP-glucosyltransferase (monoglucosyl) | 1,2-Dianteisopentadecanoyl-sn-glycerol + UDPglucose <-> H+ + Monoglucosyl-1,2 dianteisopentadecanoylglycerol + UDP | cytosol | - | Frisingicoccus_caecimuris_DSM_28559__.RAST.CDS.2075 | -
anteisopentadecanoyl-UDP-glucosyltransferase (diglucosyl) | Monoglucosyl-1,2 dianteisopentadecanoylglycerol + UDPglucose <-> Diglucosyl-1,2 dianteisopentadecanoylglycerol + H+ + UDP | cytosol | - | Frisingicoccus_caecimuris_DSM_28559__.RAST.CDS.2075 | -
Glycerophosphodiester Phosphodiesterase (Glycerophosphocholine) | sn-Glycero-3-phosphocholine + H2O -> Choline + Glycerol 3-phosphate + H+ | cytosol | 3.1.4.2, 3.1.4.46 | Frisingicoccus_caecimuris_DSM_28559__.RAST.CDS.297 or Frisingicoccus_caecimuris_DSM_28559__.RAST.CDS.1071 | -
Lysophospholipase L1 (2-acylglycerophosphoethanolamine, n-C12:0) | 1-Acyl-sn-glycero-3-phosphoethanolamine (n-C12:0) + H2O -> laurate + sn-Glycero-3-phosphoethanolamine + H+ | cytosol | 3.1.1.5 | Frisingicoccus_caecimuris_DSM_28559__.RAST.CDS.1214 | -
Glycerophosphodiester phosphodiesterase (Glycerophosphoethanolamine) | sn-Glycero-3-phosphoethanolamine + H2O -> Ethanolamine + Glycerol 3-phosphate + H+ | cytosol | 3.1.4.46 | Frisingicoccus_caecimuris_DSM_28559__.RAST.CDS.1071 or Frisingicoccus_caecimuris_DSM_28559__.RAST.CDS.297 | -
Lysophospholipase L1 (2-acylglycerophosphoethanolamine, n-C14:0) | 1-Acyl-sn-glycero-3-phosphoethanolamine (n-C14:0) + H2O -> sn-Glycero-3-phosphoethanolamine + H+ + tetradecanoate (n-C14:0) | cytosol | 3.1.1.5 | Frisingicoccus_caecimuris_DSM_28559__.RAST.CDS.1214 | -
Lysophospholipase L1 (2-acylglycerophosphoethanolamine, n-C14:1) | 1-Acyl-sn-glycero-3-phosphoethanolamine (n-C14:1) + H2O -> sn-Glycero-3-phosphoethanolamine + H+ + tetradecenoate (n-C14:1) | cytosol | 3.1.1.5 | Frisingicoccus_caecimuris_DSM_28559__.RAST.CDS.1214 | -
Lysophospholipase L1 (2-acylglycerophosphoethanolamine, n-C16:0) | 1-Acyl-sn-glycero-3-phosphoethanolamine (n-C16:0) + H2O -> sn-Glycero-3-phosphoethanolamine + H+ + Hexadecanoate (n-C16:0) | cytosol | 3.1.1.5 | Frisingicoccus_caecimuris_DSM_28559__.RAST.CDS.1214 | -
Lysophospholipase L1 (2-acylglycerophosphoethanolamine, n-C16:1) | 1-Acyl-sn-glycero-3-phosphoethanolamine (n-C16:1) + H2O -> sn-Glycero-3-phosphoethanolamine + H+ + Hexadecenoate (n-C16:1) | cytosol | 3.1.1.5 | Frisingicoccus_caecimuris_DSM_28559__.RAST.CDS.1214 | -
Lysophospholipase L1 (2-acylglycerophosphoethanolamine, n-C18:0) | 1-Acyl-sn-glycero-3-phosphoethanolamine (n-C18:0) + H2O -> sn-Glycero-3-phosphoethanolamine + H+ + octadecanoate (n-C18:0) | cytosol | 3.1.1.5 | Frisingicoccus_caecimuris_DSM_28559__.RAST.CDS.1214 | -
Lysophospholipase L1 (2-acylglycerophosphoethanolamine, n-C18:1) | 1-Acyl-sn-glycero-3-phosphoethanolamine (n-C18:1) + H2O -> sn-Glycero-3-phosphoethanolamine + H+ + octadecenoate (n-C18:1) | cytosol | 3.1.1.5 | Frisingicoccus_caecimuris_DSM_28559__.RAST.CDS.1214 | -
Lysophospholipase L1 (2-acylglycerophosphoglycerol, n-C12:0) | 1-Acyl-sn-glycero-3-phosphoglycerol (n-C12:0) + H2O -> laurate + Glycerophosphoglycerol + H+ | cytosol | 3.1.1.5 | Frisingicoccus_caecimuris_DSM_28559__.RAST.CDS.1214 | -
Glycerophosphodiester phosphodiesterase (Glycerophosphoglycerol) | Glycerophosphoglycerol + H2O -> Glycerol 3-phosphate + Glycerol + H+ | cytosol | 3.1.4.46 | Frisingicoccus_caecimuris_DSM_28559__.RAST.CDS.297 or Frisingicoccus_caecimuris_DSM_28559__.RAST.CDS.1071 | -
Lysophospholipase L1 (2-acylglycerophosphoglycerol, n-C14:0) | 1-Acyl-sn-glycero-3-phosphoglycerol (n-C14:0) + H2O -> Glycerophosphoglycerol + H+ + tetradecanoate (n-C14:0) | cytosol | 3.1.1.5 | Frisingicoccus_caecimuris_DSM_28559__.RAST.CDS.1214 | -
Lysophospholipase L1 (2-acylglycerophosphoglycerol, n-C14:1) | 1-Acyl-sn-glycero-3-phosphoglycerol (n-C14:1) + H2O -> Glycerophosphoglycerol + H+ + tetradecenoate (n-C14:1) | cytosol | 3.1.1.5 | Frisingicoccus_caecimuris_DSM_28559__.RAST.CDS.1214 | -
Lysophospholipase L1 (2-acylglycerophosphoglycerol, n-C16:0) | 1-Acyl-sn-glycero-3-phosphoglycerol (n-C16:0) + H2O -> Glycerophosphoglycerol + H+ + Hexadecanoate (n-C16:0) | cytosol | 3.1.1.5 | Frisingicoccus_caecimuris_DSM_28559__.RAST.CDS.1214 | -
Lysophospholipase L1 (2-acylglycerophosphoglycerol, n-C16:1) | 1-Acyl-sn-glycero-3-phosphoglycerol (n-C16:1) + H2O -> Glycerophosphoglycerol + H+ + Hexadecenoate (n-C16:1) | cytosol | 3.1.1.5 | Frisingicoccus_caecimuris_DSM_28559__.RAST.CDS.1214 | -
Lysophospholipase L1 (2-acylglycerophosphoglycerol, n-C18:0) | 1-Acyl-sn-glycero-3-phosphoglycerol (n-C18:0) + H2O -> Glycerophosphoglycerol + H+ + octadecanoate (n-C18:0) | cytosol | 3.1.1.5 | Frisingicoccus_caecimuris_DSM_28559__.RAST.CDS.1214 | -
Lysophospholipase L1 (2-acylglycerophosphoglycerol, n-C18:1) | 1-Acyl-sn-glycero-3-phosphoglycerol (n-C18:1) + H2O -> Glycerophosphoglycerol + H+ + octadecenoate (n-C18:1) | cytosol | 3.1.1.5 | Frisingicoccus_caecimuris_DSM_28559__.RAST.CDS.1214 | -
Lysophospholipase L2 (2-acylglycerophosphotidate, n-C12:0) | 2-dodecanoyl-sn-glycerol 3-phosphate + H2O -> laurate + Glycerol 3-phosphate + 2 H+ | cytosol | 3.1.1.5 | Frisingicoccus_caecimuris_DSM_28559__.RAST.CDS.1214 | -
Lysophospholipase L2 (2-acylglycerophosphotidate, n-C14:0) | 2-tetradecanoyl-sn-glycerol 3-phosphate + H2O -> Glycerol 3-phosphate + 2 H+ + tetradecanoate (n-C14:0) | cytosol | 3.1.1.5 | Frisingicoccus_caecimuris_DSM_28559__.RAST.CDS.1214 | -
Lysophospholipase L2 (2-acylglycerophosphotidate, n-C14:1) | 2-tetradec-7-enoyl-sn-glycerol 3-phosphate + H2O -> Glycerol 3-phosphate + 2 H+ + tetradecenoate (n-C14:1) | cytosol | 3.1.1.5 | Frisingicoccus_caecimuris_DSM_28559__.RAST.CDS.1214 | -
Lysophospholipase L2 (2-acylglycerophosphotidate, n-C16:0) | 2-hexadecanoyl-sn-glycerol 3-phosphate + H2O -> Glycerol 3-phosphate + 2 H+ + Hexadecanoate (n-C16:0) | cytosol | 3.1.1.5 | Frisingicoccus_caecimuris_DSM_28559__.RAST.CDS.1214 | -
Lysophospholipase L2 (2-acylglycerophosphotidate, n-C16:1) | 2-hexadec-9-enoyl-sn-glycerol 3-phosphate + H2O -> Glycerol 3-phosphate + 2 H+ + Hexadecenoate (n-C16:1) | cytosol | 3.1.1.5 | Frisingicoccus_caecimuris_DSM_28559__.RAST.CDS.1214 | -
Lysophospholipase L2 (2-acylglycerophosphotidate, n-C18:0) | 2-octadecanoyl-sn-glycerol 3-phosphate + H2O -> Glycerol 3-phosphate + 2 H+ + octadecanoate (n-C18:0) | cytosol | 3.1.1.5 | Frisingicoccus_caecimuris_DSM_28559__.RAST.CDS.1214 | -
Lysophospholipase L2 (2-acylglycerophosphotidate, n-C18:1) | 2-octadec-11-enoyl-sn-glycerol 3-phosphate + H2O -> Glycerol 3-phosphate + 2 H+ + octadecenoate (n-C18:1) | cytosol | 3.1.1.5 | Frisingicoccus_caecimuris_DSM_28559__.RAST.CDS.1214 | -
Lysophospholipase L2 (2-acylglycerophosphoethanolamine, n-C12:0) | 2-Acyl-sn-glycero-3-phosphoethanolamine (n-C12:0) + H2O -> laurate + sn-Glycero-3-phosphoethanolamine + H+ | cytosol | 3.1.1.5 | Frisingicoccus_caecimuris_DSM_28559__.RAST.CDS.1214 | -
Lysophospholipase L2 (2-acylglycerophosphoethanolamine, n-C14:0) | 2-Acyl-sn-glycero-3-phosphoethanolamine (n-C14:0) + H2O -> sn-Glycero-3-phosphoethanolamine + H+ + tetradecanoate (n-C14:0) | cytosol | 3.1.1.5 | Frisingicoccus_caecimuris_DSM_28559__.RAST.CDS.1214 | -
Lysophospholipase L2 (2-acylglycerophosphoethanolamine, n-C14:1) | 2-Acyl-sn-glycero-3-phosphoethanolamine (n-C14:1) + H2O -> sn-Glycero-3-phosphoethanolamine + H+ + tetradecenoate (n-C14:1) | cytosol | 3.1.1.5 | Frisingicoccus_caecimuris_DSM_28559__.RAST.CDS.1214 | -
Lysophospholipase L2 (2-acylglycerophosphoethanolamine, n-C16:0) | 2-Acyl-sn-glycero-3-phosphoethanolamine (n-C16:0) + H2O -> sn-Glycero-3-phosphoethanolamine + H+ + Hexadecanoate (n-C16:0) | cytosol | 3.1.1.5 | Frisingicoccus_caecimuris_DSM_28559__.RAST.CDS.1214 | -
Lysophospholipase L2 (2-acylglycerophosphoethanolamine, n-C16:1) | 2-Acyl-sn-glycero-3-phosphoethanolamine (n-C16:1) + H2O -> sn-Glycero-3-phosphoethanolamine + H+ + Hexadecenoate (n-C16:1) | cytosol | 3.1.1.5 | Frisingicoccus_caecimuris_DSM_28559__.RAST.CDS.1214 | -
Lysophospholipase L2 (2-acylglycerophosphoethanolamine, n-C18:0) | 2-Acyl-sn-glycero-3-phosphoethanolamine (n-C18:0) + H2O -> sn-Glycero-3-phosphoethanolamine + H+ + octadecanoate (n-C18:0) | cytosol | 3.1.1.5 | Frisingicoccus_caecimuris_DSM_28559__.RAST.CDS.1214 | -
Lysophospholipase L2 (2-acylglycerophosphoethanolamine, n-C18:1) | 2-Acyl-sn-glycero-3-phosphoethanolamine (n-C18:1) + H2O -> sn-Glycero-3-phosphoethanolamine + H+ + octadecenoate (n-C18:1) | cytosol | 3.1.1.5 | Frisingicoccus_caecimuris_DSM_28559__.RAST.CDS.1214 | -
Lysophospholipase L2 (2-acylglycerophosphoglycerol, n-C12:0) | 2-Acyl-sn-glycero-3-phosphoglycerol (n-C12:0) + H2O -> laurate + Glycerophosphoglycerol + H+ | cytosol | 3.1.1.5 | Frisingicoccus_caecimuris_DSM_28559__.RAST.CDS.1214 | -
Lysophospholipase L2 (2-acylglycerophosphoglycerol, n-C14:0) | 2-Acyl-sn-glycero-3-phosphoglycerol (n-C14:0) + H2O -> Glycerophosphoglycerol + H+ + tetradecanoate (n-C14:0) | cytosol | 3.1.1.5 | Frisingicoccus_caecimuris_DSM_28559__.RAST.CDS.1214 | -
Lysophospholipase L2 (2-acylglycerophosphoglycerol, n-C14:1) | 2-Acyl-sn-glycero-3-phosphoglycerol (n-C14:1) + H2O -> Glycerophosphoglycerol + H+ + tetradecenoate (n-C14:1) | cytosol | 3.1.1.5 | Frisingicoccus_caecimuris_DSM_28559__.RAST.CDS.1214 | -
Lysophospholipase L2 (2-acylglycerophosphoglycerol, n-C16:0) | 2-Acyl-sn-glycero-3-phosphoglycerol (n-C16:0) + H2O -> Glycerophosphoglycerol + H+ + Hexadecanoate (n-C16:0) | cytosol | 3.1.1.5 | Frisingicoccus_caecimuris_DSM_28559__.RAST.CDS.1214 | -
Lysophospholipase L2 (2-acylglycerophosphoglycerol, n-C16:1) | 2-Acyl-sn-glycero-3-phosphoglycerol (n-C16:1) + H2O -> Glycerophosphoglycerol + H+ + Hexadecenoate (n-C16:1) | cytosol | 3.1.1.5 | Frisingicoccus_caecimuris_DSM_28559__.RAST.CDS.1214 | -
Lysophospholipase L2 (2-acylglycerophosphoglycerol, n-C18:0) | 2-Acyl-sn-glycero-3-phosphoglycerol (n-C18:0) + H2O -> Glycerophosphoglycerol + H+ + octadecanoate (n-C18:0) | cytosol | 3.1.1.5 | Frisingicoccus_caecimuris_DSM_28559__.RAST.CDS.1214 | -
Lysophospholipase L2 (2-acylglycerophosphoglycerol, n-C18:1) | 2-Acyl-sn-glycero-3-phosphoglycerol (n-C18:1) + H2O -> Glycerophosphoglycerol + H+ + octadecenoate (n-C18:1) | cytosol | 3.1.1.5 | Frisingicoccus_caecimuris_DSM_28559__.RAST.CDS.1214 | -